Pathway: Autophagy - animal - Poecilia reticulata (guppy)
KEGG pathway pret04140
Organism: Poecilia reticulata (guppy) (Eukaryotes > Animals > Fishes > other Teleostei)
The steps and any description are KEGG's general ones. This genome's genes are matched to them by orthology.
Class: Cellular Processes > Transport and catabolism

## Interactions and regulation (reference wiring, genes placed by orthology)
Key: -> activation, -| inhibition, => induced expression, =| repressed expression, --- binding, -+- dissociation, ..> indirect effect, -/- lost interaction, ... state change.
the complex of igf1ra/103462605 [IGF1R] + insb/ins -> irs2b group (irs2b, irs4b, 103475786 [IRS1], 103480483 [IRS1], 103474601 [IRS2], 103476518 [IRS2])
the complex of igf1ra/103462605 [IGF1R] + insb/ins -> hrasa group (hrasa, kras, mrasa, rras2, rras, 103469088 [KRAS]) (indirect effect)
irs2b group -> pik3ca group (pik3ca, pik3cd, pik3cb, pik3r3, pik3r1, pik3r2, 103475907 [PIK3CA_B_D], 103479066 [PIK3CA_B_D], 103463319 [PIK3R1_2_3], 103470780 [PIK3R1_2_3], 103478998 [PIK3R1_2_3])
pik3ca group -> Phosphatidylinositol-3,4,5-trisphosphate (phosphorylation)
Phosphatidylinositol-3,4,5-trisphosphate -> pdpk1b
pdpk1b -> akt1 group (akt1, akt3b, akt2, akt3a) (phosphorylation)
akt1 group -| the complex of tsc2 + tsc1b (phosphorylation)
the complex of tsc2 + tsc1b -| rheb/rhebl1/103479739 [RHEB]
rheb/rhebl1/103479739 [RHEB] -> the complex of rptor + deptor/103465557 [DEPTOR] + mtor + akt1s1 + mlst8
the complex of rptor + deptor/103465557 [DEPTOR] + mtor + akt1s1 + mlst8 -> igbp1; rps6kb1b/rps6kb1a/103472417 [RPS6KB]
the complex of rptor + deptor/103465557 [DEPTOR] + mtor + akt1s1 + mlst8 -| ulk1a/ulk1b/ulk2; atg13 (phosphorylation)
rps6kb1b/rps6kb1a/103472417 [RPS6KB] -| irs2b group (indirect effect)
igbp1 -> ppp2cab/ppp2cb/103471193 [PPP2C]
ppp2cab/ppp2cb/103471193 [PPP2C] -| ulk1a/ulk1b/ulk2 (dephosphorylation)
ulk1a/ulk1b/ulk2 -> atg2b/atg2a; rb1cc1; atg13; becn1; ambra1b; smcr8b/smcr8a (phosphorylation)
ulk1a/ulk1b/ulk2 -> atg14
ulk1a/ulk1b/ulk2 --- atg101
atg13 -> atg9a/atg9b; atg14; vmp1/103476097 [VMP1]
atg13 --- rb1cc1; atg101
rb1cc1 -> atg16l1/atg16l2
vmp1/103476097 [VMP1] -> becn1
becn1 -> nrbf2b; pik3c3
nrbf2b -> pik3c3
pik3c3 -> 1-Phosphatidyl-D-myo-inositol (phosphorylation)
atg14 -> nrbf2b
atg14 --- becn1
atg2b/atg2a --- wipi1 group (wipi1, wipi2, wdr45, wdr45b)
wipi1 group -> atg16l1/atg16l2
ambra1b -> becn1 (phosphorylation)
ambra1b -> traf6
traf6 -> ulk1a/ulk1b/ulk2 (ubiquitination)
hrasa group -> pdpk1b (indirect effect)
hrasa group -> raf1a
raf1a -> map2k1/map2k2a (phosphorylation)
map2k1/map2k2a -> mapk3/mapk1 (phosphorylation)
mapk3/mapk1 -> the complex of tsc2 + tsc1b (phosphorylation)
ptena/ptenb -| Phosphatidylinositol-3,4,5-trisphosphate (dephosphorylation)
deptor/103465557 [DEPTOR] -| mtor
the complex of tbk1 + tank -> smcr8b/smcr8a (phosphorylation)
the complex of c9orf72 + wdr41 + smcr8b/smcr8a -> rab8a/rab39bb/103475389 [RAB39B]
rab8a/rab39bb/103475389 [RAB39B] --- GDP
rab8a/rab39bb/103475389 [RAB39B] --- GTP
rab8a/rab39bb/103475389 [RAB39B] -> sqstm1
rab1a/103471994 [RAB1A]/103475093 [RAB1A] -> c9orf72
c9orf72 --- ulk1a/ulk1b/ulk2; atg13; rb1cc1
hif1aa/hif1al -> ddit4/103476839 [DDIT4]; bnip4/103473458 [BNIP3] (indirect effect)
bnip4/103473458 [BNIP3] -| rheb/rhebl1/103479739 [RHEB]; the complex of bcl2b + bcl2l1/103465555 [BCL2L1]
the complex of bcl2b + bcl2l1/103465555 [BCL2L1] -| becn1
ddit4/103476839 [DDIT4] -> the complex of tsc2 + tsc1b
prkcda -> mapk9 group (mapk9, mapk10, mapk8a, mapk8b)
mapk9 group -| the complex of bcl2b + bcl2l1/103465555 [BCL2L1] (phosphorylation)
the complex of rraga + rragca/103473076 [RRAGC_D] -> the complex of rptor + deptor/103465557 [DEPTOR] + mtor + akt1s1 + mlst8
mlst8 --- mtor
stk11 -> prkaa2/prkaa1 (phosphorylation)
prkaa2/prkaa1 -> the complex of tsc2 + tsc1b (phosphorylation)
prkaa2/prkaa1 -| rptor (phosphorylation)
rptor --- mtor
camkk2 -> prkaa2/prkaa1 (phosphorylation)
map3k7/103458953 [MAP3K7] -> prkaa2/prkaa1 (phosphorylation)
prkacba group (prkacba, prkacaa, prkacbb, prkacab) -| prkaa2/prkaa1; ulk1a/ulk1b/ulk2; atg13; gabarapl2 group (gabarapl2, gabarapa, map1lc3a, map1lc3cl, map1lc3c, map1lc3b, 103460102 [GABARAP], 103478027 [GABARAP]) (phosphorylation)
prkacba group -> akt1s1 (phosphorylation)
akt1s1 -| mtor; rptor
itpr1b/103465353 [ITPR1] -| becn1
tp53inp2b -> vmp1/103476097 [VMP1]; gabarapl2 group
stx17 -> atg14
supt20h -> atg9a/atg9b
sh3glb1a -> uvrag; atg9a/atg9b
uvrag -| atg14 (indirect effect)
uvrag -> rubcn; becn1
rubcn -| pik3c3 (indirect effect)
ern2/ern1 -> mapk9 group (indirect effect)
eif2ak3 -> eif2s1b (phosphorylation)
eif2ak4 -> eif2s1b (phosphorylation)
dapk2a group (dapk2a, dapk2b, dapk1, dapk3, 103471921 [DAPK]) -> becn1 (phosphorylation)
badb -| the complex of bcl2b + bcl2l1/103465555 [BCL2L1]
hmgb1b/hmgb1a -> becn1
pik3r4 -> pik3c3
mtmr3/mtmr4 -| 1-Phosphatidyl-1D-myo-inositol 3-phosphate (dephosphorylation)
1-Phosphatidyl-1D-myo-inositol 3-phosphate -> wipi1 group; zfyve1/103458508 [ZFYVE1]/103474846 [ZFYVE1]
mtmr14 -| 1-Phosphatidyl-1D-myo-inositol 3-phosphate (dephosphorylation)
atg7 -> atg12; gabarapl2 group
atg12 --- atg5
atg10 -> atg12
atg16l1/atg16l2 --- the complex of atg5 + atg12
rab33ba/103463837 [RAB33B]/103479386 [RAB33B] -> atg16l1/atg16l2
the complex of atg12 + atg5 + atg16l1/atg16l2 -> atg3
the complex of atg12 + atg5 + atg16l1/atg16l2 -> gabarapl2 group (indirect effect)
atg3 -> gabarapl2 group
prkcq -> gabarapl2 group (indirect effect)
atg4c group (atg4c, atg4b, atg4da, 103468375 [ATG4]) -> gabarapl2 group
cflar -| atg3
Phosphatidylethanolamine --- gabarapl2 group
gabarapl2 group --- sqstm1 group (sqstm1, nbr1a, optn, calcoco2, tax1bp1a, tax1bp1b, wdfy3)
sqstm1 group --- uba52/rps27a/103476036 [UBB_C]
stx17 --- snap29
snap29 --- vamp8/103469538 [VAMP8]/103473265 [VAMP8]
ykt6 --- snap29
snap29 --- stx7l
gabarapl2 group --- epg5; plekhm1; vps11 group (vps11, vps16, vps18, vps33a, vps39, vps41); birc6
epg5 --- rab7a/103465242 [RAB7A]/103465551 [RAB7A]
vps11 group --- rab7a/103465242 [RAB7A]/103465551 [RAB7A]
plekhm1 --- rab7a/103465242 [RAB7A]/103465551 [RAB7A]

## Genes
pik3c3 (103475962): phosphatidylinositol 3-kinase catalytic subunit type 3 isoform X1 [K00914; EC 2.7.1.137]
pik3ca (103463230): LOW QUALITY PROTEIN: phosphatidylinositol 4,5-bisphosphate 3-kinase catalytic subunit alpha isoform [K00922; EC 2.7.1.153]
pik3cd (103467210): phosphatidylinositol 4,5-bisphosphate 3-kinase catalytic subunit delta isoform [K00922; EC 2.7.1.153]
pik3cb (103474947): phosphatidylinositol 4,5-bisphosphate 3-kinase catalytic subunit beta isoform [K00922; EC 2.7.1.153]
103475907: phosphatidylinositol 4,5-bisphosphate 3-kinase catalytic subunit alpha isoform-like [K00922; EC 2.7.1.153]
103479066: phosphatidylinositol 4,5-bisphosphate 3-kinase catalytic subunit alpha isoform [K00922; EC 2.7.1.153]
ptena (103476793): phosphatidylinositol 3,4,5-trisphosphate 3-phosphatase and dual-specificity protein phosphatase PTEN isoform X1 [K01110; EC 3.1.3.16, 3.1.3.48, 3.1.3.67]
ptenb (103482129): phosphatidylinositol 3,4,5-trisphosphate 3-phosphatase and dual-specificity protein phosphatase PTEN [K01110; EC 3.1.3.16, 3.1.3.48, 3.1.3.67]
ctsbb (103457574): cathepsin B [K01363; EC 3.4.22.1]
103462835: cathepsin B-like [K01363; EC 3.4.22.1]
ctsl.1 (103458861): cathepsin L1-like [K01365; EC 3.4.22.15]
cts12 (103463810): cathepsin L1-like [K01365; EC 3.4.22.15]
103470744: cathepsin L1-like [K01365; EC 3.4.22.15]
103470745: cathepsin L1-like [K01365; EC 3.4.22.15]
ctsl (103470746): cathepsin L1 [K01365; EC 3.4.22.15]
ctsd (103462981): cathepsin D-like [K01379; EC 3.4.23.5]
napsa (103468494): cathepsin D-like [K01379; EC 3.4.23.5]
badb (103480747): bcl2-associated agonist of cell death [K02158]
bcl2b (103479578): apoptosis regulator Bcl-2 [K02161]
pik3r3 (103463201): phosphatidylinositol 3-kinase regulatory subunit gamma isoform X2 [K02649]
103463319: phosphatidylinositol 3-kinase regulatory subunit gamma-like isoform X1 [K02649]
103470780: phosphatidylinositol 3-kinase regulatory subunit alpha-like isoform X1 [K02649]
pik3r1 (103473324): phosphatidylinositol 3-kinase regulatory subunit alpha isoform X1 [K02649]
103478998: phosphatidylinositol 3-kinase regulatory subunit gamma-like isoform X1 [K02649]
pik3r2 (103479173): phosphatidylinositol 3-kinase regulatory subunit beta isoform X1 [K02649]
hrasa (103466143): GTPase HRas [K02833]
uba52 (103463337): ubiquitin-60S ribosomal protein L40 [K02927]
rps27a (103477385): ubiquitin-40S ribosomal protein S27a [K02977]
traf6 (103462724): TNF receptor-associated factor 6 [K03175; EC 2.3.2.27]
eif2s1b (103457393): eukaryotic translation initiation factor 2 subunit 1 [K03237]
prkacba (103464159): cAMP-dependent protein kinase catalytic subunit beta isoform X1 [K04345; EC 2.7.11.11]
prkacaa (103468785): cAMP-dependent protein kinase catalytic subunit alpha isoform X1 [K04345; EC 2.7.11.11]
prkacbb (103479663): cAMP-dependent protein kinase catalytic subunit beta-like isoform X1 [K04345; EC 2.7.11.11]
prkacab (103481100): cAMP-dependent protein kinase catalytic subunit alpha [K04345; EC 2.7.11.11]
raf1a (103467582): RAF proto-oncogene serine/threonine-protein kinase isoform X1 [K04366; EC 2.7.11.1]
map2k1 (103466546): dual specificity mitogen-activated protein kinase kinase 1 [K04368; EC 2.7.12.2]
map2k2a (103463649): dual specificity mitogen-activated protein kinase kinase 2 [K04369; EC 2.7.12.2]
mapk3 (103469111): mitogen-activated protein kinase 1 [K04371; EC 2.7.11.24]
mapk1 (103470721): mitogen-activated protein kinase 1 [K04371; EC 2.7.11.24]
ppp2cab (103459981): serine/threonine-protein phosphatase 2A catalytic subunit alpha isoform [K04382; EC 3.1.3.16]
ppp2cb (103470779): serine/threonine-protein phosphatase 2A catalytic subunit beta isoform isoform X2 [K04382; EC 3.1.3.16]
103471193: serine/threonine-protein phosphatase 2A catalytic subunit beta isoform-like [K04382; EC 3.1.3.16]
map3k7 (103457977): mitogen-activated protein kinase kinase kinase 7 isoform X1 [K04427; EC 2.7.11.25]
103458953: mitogen-activated protein kinase kinase kinase 7-like [K04427; EC 2.7.11.25]
mapk9 (103471253): mitogen-activated protein kinase 9 isoform X2 [K04440; EC 2.7.11.24]
mapk10 (103473893): mitogen-activated protein kinase 10 isoform X1 [K04440; EC 2.7.11.24]
mapk8a (103476945): mitogen-activated protein kinase 8 isoform X1 [K04440; EC 2.7.11.24]
mapk8b (103482024): mitogen-activated protein kinase 8 isoform X2 [K04440; EC 2.7.11.24]
akt1 (103458546): RAC-alpha serine/threonine-protein kinase [K04456; EC 2.7.11.1]
akt3b (103470003): RAC-gamma serine/threonine-protein kinase-like [K04456; EC 2.7.11.1]
akt2 (103474789): RAC-beta serine/threonine-protein kinase [K04456; EC 2.7.11.1]
akt3a (103476681): RAC-gamma serine/threonine-protein kinase [K04456; EC 2.7.11.1]
insb (103470901): insulin [K04526]
ins (103476384): insulin [K04526]
103465555: bcl-2-like protein 1 [K04570]
bcl2l1 (103466909): bcl-2-like protein 1 [K04570]
103472417: ribosomal protein S6 kinase beta-2 [K04688; EC 2.7.11.1]
rps6kb1b (103474395): ribosomal protein S6 kinase beta-1 [K04688; EC 2.7.11.1]
rps6kb1a (103476099): ribosomal protein S6 kinase beta-1-like [K04688; EC 2.7.11.1]
cflar (103461648): CASP8 and FADD-like apoptosis regulator isoform X1 [K04724]
103465353: inositol 1,4,5-trisphosphate-gated calcium channel ITPR1-like isoform X1 [K04958]
itpr1b (103465516): inositol 1,4,5-trisphosphate-gated calcium channel ITPR1 isoform X1 [K04958]
103462605: insulin-like growth factor 1 receptor [K05087; EC 2.7.10.1]
igf1ra (103466654): insulin-like growth factor 1 receptor [K05087; EC 2.7.10.1]
tbk1 (103459804): serine/threonine-protein kinase TBK1 [K05410; EC 2.7.11.10]
prkcda (103465249): protein kinase C delta type [K06068; EC 2.7.11.13]
pdpk1b (103481066): 3-phosphoinositide-dependent protein kinase 1 isoform X1 [K06276; EC 2.7.11.1]
lamp1a (103461974): lysosome-associated membrane glycoprotein 1 [K06528]
lamp2 (103471556): lysosome-associated membrane glycoprotein 2 isoform X1 [K06528]
lamp1b (103480138): lysosome-associated membrane glycoprotein 1-like [K06528]
irs2b (103459734): insulin receptor substrate 2 [K07187]
103474601: insulin receptor substrate 2 [K07187]
103476518: insulin receptor substrate 2 [K07187]
irs4b (103480255): insulin receptor substrate 2 [K07187]
prkaa2 (103463785): 5'-AMP-activated protein kinase catalytic subunit alpha-2 isoform X1 [K07198; EC 2.7.11.31]
prkaa1 (103473399): 5'-AMP-activated protein kinase catalytic subunit alpha-1 [K07198; EC 2.7.11.31]
mtor (103467091): serine/threonine-protein kinase mTOR isoform X1 [K07203; EC 2.7.11.1]
rptor (103463551): regulatory-associated protein of mTOR isoform X1 [K07204]
tsc1b (103473966): hamartin [K07206]
tsc2 (103465672): tuberin isoform X1 [K07207]
rheb (103460145): GTP-binding protein Rheb [K07208]
rhebl1 (103465263): GTPase RhebL1 [K07208]
103479739: Ras homolog enriched in brain [K07208]
stk11 (103479439): serine/threonine-protein kinase STK11 [K07298; EC 2.7.11.1]
camkk2 (103473604): calcium/calmodulin-dependent protein kinase kinase 2 [K07359; EC 2.7.11.17]
kras (103466102): GTPase KRas isoform X1 [K07827]
103469088: GTPase HRas-like [K07827]
rras2 (103462444): ras-related protein R-Ras2 [K07830]
rras (103468146): ras-related protein R-Ras-like [K07830]
mrasa (103460380): Ras-related protein M-Ras [K07831]
103471994: ras-related protein Rab-1A [K07874]
103475093: ras-related protein Rab-1B-like [K07874]
rab1a (103476515): ras-related protein Rab-1A [K07874]
rab7a (103465062): ras-related protein Rab-7a-like [K07897; EC 3.6.5.2]
103465242: ras-related protein Rab-7a [K07897; EC 3.6.5.2]
103465551: ras-related protein Rab-7a-like [K07897; EC 3.6.5.2]
rab8a (103463528): ras-related protein Rab-8A [K07901]
rab8a (103479775): ras-related protein Rab-8A isoform X1 [K07901]
103463837: ras-related protein Rab-33B-like [K07920]
rab33ba (103470999): ras-related protein Rab-33B [K07920]
103479386: ras-related protein Rab-33B-like [K07920]
103475389: ras-related protein Rab-39B-like [K07925]
rab39bb (103480386): ras-related protein Rab-39B [K07925]
mlst8 (103481142): target of rapamycin complex subunit LST8 [K08266]
hif1aa (103458897): hypoxia inducible factor 1 subunit alpha a [K08268]
hif1al (103475214): hypoxia inducible factor 1 subunit alpha, like isoform X1 [K08268]
ulk2 (103474342): serine/threonine-protein kinase ULK2 isoform X1 [K08269; EC 2.7.11.1]
103476839: DNA-damage-inducible transcript 4 [K08270]
ddit4 (103481453): DNA-damage-inducible transcript 4 [K08270]
atg13 (103475150): autophagy-related protein 13 isoform X1 [K08331]
pik3r4 (103477487): phosphoinositide 3-kinase regulatory subunit 4 isoform X1 [K08333; EC 2.7.11.1]
becn1 (103481276): beclin-1 isoform X1 [K08334]
atg12 (103478048): ubiquitin-like protein ATG12 [K08336]
atg7 (103464441): ubiquitin-like modifier-activating enzyme ATG7 isoform X2 [K08337]
atg5 (103477633): autophagy protein 5 [K08339]
103460102: gamma-aminobutyric acid receptor-associated protein-like 2 [K08341]
gabarapl2 (103466299): gamma-aminobutyric acid receptor-associated protein-like 2 [K08341]
103478027: gamma-aminobutyric acid receptor-associated protein-like 1 [K08341]
gabarapa (103480454): gamma-aminobutyric acid receptor-associated protein [K08341]
atg4c (103463053): cysteine protease ATG4C [K08342; EC 3.4.22.-]
atg4b (103463961): cysteine protease ATG4B [K08342; EC 3.4.22.-]
atg4da (103468254): cysteine protease ATG4D-like [K08342; EC 3.4.22.-]
103468375: cysteine protease ATG4D-like isoform X2 [K08342; EC 3.4.22.-]
atg3 (103477018): ubiquitin-like-conjugating enzyme ATG3 isoform X1 [K08343]
stx7l (103457938): syntaxin-7 [K08488]
stx17 (103478651): syntaxin-17 [K08491]
snap29 (103470016): synaptosomal-associated protein 29 [K08509]
103469538: vesicle-associated membrane protein 8-like [K08512]
vamp8 (103469540): vesicle-associated membrane protein 8-like [K08512]
103473265: vesicle-associated membrane protein 8-like isoform X1 [K08512]
ykt6 (103470006): synaptobrevin homolog YKT6 [K08516]
103476036: ubiquitin B/C [K08770]
dapk2a (103460129): death-associated protein kinase 3-like [K08803; EC 2.7.11.1]
dapk2b (103466571): death-associated protein kinase 2 [K08803; EC 2.7.11.1]
dapk1 (103470747): death-associated protein kinase 1 isoform X1 [K08803; EC 2.7.11.1]
103471921: death-associated protein kinase 2-like [K08803; EC 2.7.11.1]
dapk3 (103479794): death-associated protein kinase 3 [K08803; EC 2.7.11.1]
ern2 (103462723): serine/threonine-protein kinase/endoribonuclease IRE1-like isoform X1 [K08852; EC 2.7.11.1, 3.1.26.-]
ern1 (103469226): serine/threonine-protein kinase/endoribonuclease IRE1 [K08852; EC 2.7.11.1, 3.1.26.-]
eif2ak3 (103458264): eukaryotic translation initiation factor 2-alpha kinase 3 [K08860; EC 2.7.11.1]
map1lc3a (103464280): microtubule-associated proteins 1A/1B light chain 3A [K10435]
map1lc3cl (103471419): microtubule-associated proteins 1A/1B light chain 3C-like [K10435]
map1lc3c (103472148): microtubule-associated proteins 1A/1B light chain 3C [K10435]
map1lc3b (103481214): microtubule-associated proteins 1A/1B light chain 3B [K10435]
birc6 (103476564): baculoviral IAP repeat-containing protein 6 isoform X1 [K10586; EC 2.3.2.23]
hmgb1b (103474962): high mobility group protein B1-like [K10802]
hmgb1a (103475582): high mobility group-T protein [K10802]
sh3glb1a (103482296): endophilin-B1-like [K11248]
tank (103461694): TRAF family member-associated NF-kappa-B activator [K12650]
sqstm1 (103471795): sequestosome-1 [K14381]
103473458: BCL2/adenovirus E1B 19 kDa protein-interacting protein 3-like [K15464]
bnip4 (103476773): BCL2/adenovirus E1B 19 kDa protein-interacting protein 3 [K15464]
103475786: insulin receptor substrate 1 [K16172]
103480483: insulin receptor substrate 1 [K16172]
akt1s1 (103468981): proline-rich AKT1 substrate 1 [K16184]
rraga (103475719): Ras-related GTP-binding protein A/B [K16185]
103473076: Ras-related GTP-binding protein C/D [K16186]
rragca (103477788): Ras-related GTP-binding protein C/D [K16186]
eif2ak4 (103458531): eIF-2-alpha kinase GCN2 [K16196; EC 2.7.11.1]
rb1cc1 (103479691): RB1-inducible coiled-coil protein 1 [K17589]
zfyve1 (103457933): zinc finger FYVE domain-containing protein 1-like [K17603]
103458508: zinc finger FYVE domain-containing protein 1-like [K17603]
103474846: zinc finger FYVE domain-containing protein 1-like [K17603]
igbp1 (103471085): immunoglobulin-binding protein 1 [K17606]
atg10 (103479236): ubiquitin-like-conjugating enzyme ATG10 isoform X1 [K17888]
atg14 (103458074): beclin 1-associated autophagy-related key regulator [K17889]
atg16l1 (103475305): autophagy-related protein 16-1 [K17890]
atg2b (103459031): autophagy-related protein 2 homolog B [K17906]
atg2a (103471444): autophagy-related protein 2 homolog A [K17906]
atg9a (103458732): autophagy-related protein 9A [K17907]
atg9b (103479699): autophagy-related protein 9B [K17907]
wipi1 (103468270): WD repeat domain phosphoinositide-interacting protein 1-like isoform X1 [K17908]
wipi2 (103468480): WD repeat domain phosphoinositide-interacting protein 2 [K17908]
wipi1 (103481957): WD repeat domain phosphoinositide-interacting protein 1 [K17908]
ambra1b (103466795): activating molecule in BECN1-regulated autophagy protein 1 isoform X1 [K17985]
nbr1a (103481696): next to BRCA1 gene 1 protein isoform X1 [K17987]
prkcq (103459790): protein kinase C theta type isoform X1 [K18052; EC 2.7.11.13]
mtmr3 (103469531): myotubularin-related protein 3 isoform X1 [K18082; EC 3.1.3.48, 3.1.3.64, 3.1.3.95]
mtmr4 (103476058): myotubularin-related protein 4 isoform X1 [K18082; EC 3.1.3.48, 3.1.3.64, 3.1.3.95]
mtmr14 (103465500): myotubularin-related protein 14 isoform X1 [K18086; EC 3.1.3.64, 3.1.3.95]
rubcn (103463467): run domain Beclin-1-interacting and cysteine-rich domain-containing protein isoform X1 [K19330]
atg101 (103476116): autophagy-related protein 101 isoform X1 [K19730]
optn (103459679): optineurin [K19946]
vps11 (103460278): vacuolar protein sorting-associated protein 11 homolog [K20179]
vps16 (103480970): vacuolar protein sorting-associated protein 16 homolog [K20180]
vps18 (103457930): vacuolar protein sorting-associated protein 18 homolog [K20181]
vps33a (103470559): vacuolar protein sorting-associated protein 33A [K20182]
vps39 (103458215): vam6/Vps39-like protein [K20183]
vps41 (103456848): vacuolar protein sorting-associated protein 41 homolog isoform X1 [K20184]
103465557: DEP domain-containing mTOR-interacting protein-like isoform X1 [K20402]
deptor (103478420): DEP domain-containing mTOR-interacting protein isoform X1 [K20402]
atg16l2 (103475287): autophagy-related protein 16-2 isoform X1 [K20868]
supt20h (103475556): transcription factor SPT20 homolog isoform X2 [K21245]
nrbf2b (103482199): nuclear receptor-binding factor 2 [K21246]
tp53inp2b (103467470): tumor protein p53-inducible nuclear protein 2 [K21247]
vmp1 (103474393): vacuole membrane protein 1 [K21248]
103476097: vacuole membrane protein 1 [K21248]
uvrag (103476123): UV radiation resistance-associated gene protein [K21249]
tax1bp1a (103472185): tax1-binding protein 1 homolog B-like isoform X1 [K21347]
tax1bp1b (103478570): tax1-binding protein 1 [K21347]
calcoco2 (103481728): calcium-binding and coiled-coil domain-containing protein 2 [K21348]
ulk1a (103469663): serine/threonine-protein kinase ULK1-like isoform X1 [K21357; EC 2.7.11.1]
ulk1b (103473584): serine/threonine-protein kinase ULK1 isoform X1 [K21357; EC 2.7.11.1]
wdfy3 (103469801): WD repeat and FYVE domain-containing protein 3 isoform X2 [K22262]
wdr45 (103473169): WD repeat domain phosphoinositide-interacting protein 4 [K22991]
wdr45b (103481907): WD repeat domain phosphoinositide-interacting protein 3 [K22991]
plekhm1 (103481681): pleckstrin homology domain-containing family M member 1 [K23282]
c9orf72 (103460531): protein C9orf72 homolog [K23609]
wdr41 (103473298): WD repeat-containing protein 41 [K23610]
smcr8b (103462186): Smith-Magenis syndrome chromosomal region candidate gene 8 protein homolog [K23611]
smcr8a (103468467): Smith-Magenis syndrome chromosomal region candidate gene 8 protein [K23611]
epg5 (103470383): ectopic P granules protein 5 homolog [K23883]
